Arsenic uptake and detoxification

Organism: Coffea canephora
Source: Plant Reactome R-CCN-9618218; GO: arsenate ion transmembrane transport (GO:1901684)

Inferred computationally, by protein orthology, from the curated rice pathway; names of forms and residue numbers follow that pathway's proteins.

Parent pathway: Response to heavy metals

Steps (the source gives no order):

Step 1. Arsenite import by aquaporins
Inputs: arsenite(3-) [extracellular region]
Outputs: arsenite(3-) [cytosol]
Catalyst: Aquaporins [plasma membrane], arsenite transmembrane transporter activity
Where:
  Aquaporins = any of Homologues of NIP1;1, GSCOC_T00039568001, Homologues of NIP3;1, Homologues of PIP2;4, GSCOC_T00005755001
  Homologues of NIP1;1 = any of GSCOC_T00014048001, GSCOC_T00014056001, GSCOC_T00014046001
  Homologues of NIP3;1 = any of GSCOC_T00042340001, GSCOC_T00035698001
  Homologues of PIP2;4 = any of GSCOC_T00023688001, GSCOC_T00024229001

Step 2. Arsenite import by NRAMP1
Inputs: arsenite(3-) [extracellular region]
Outputs: arsenite(3-) [cytosol]
Catalyst: Homologues of NRAMP1 [plasma membrane], arsenite transmembrane transporter activity
Where:
  Homologues of NRAMP1 = any of GSCOC_T00031948001, GSCOC_T00031945001, GSCOC_T00031942001

Step 3. Conversion of As(V) to As(III)
Inputs: arsenate + GSH
Outputs: GSSG + arsenite(3-)
Compartment: cytosol
Catalyst: GSCOC_T00037058001, arsenate reductase (glutaredoxin) activity (EC 1.20.4.1)
Where:
  arsenate = arsenic acid
  GSH = glutathionate(1-)
  GSSG = glutathione disulfide(2-)

Step 4. DMAA import
Inputs: DMAA [extracellular region]
Outputs: DMAA [cytosol]
Catalyst: GSCOC_T00039568001 [plasma membrane], obsolete inorganic molecular entity transmembrane transporter activity
Where:
  DMAA = dimethylarsinic acid

Step 5. MMAA import
Inputs: MMAA [extracellular region]
Outputs: MMAA [cytosol]
Where:
  MMAA = methylarsonic acid

Step 6. Sequesteration of As(III)
Inputs: As(III)-PC [cytosol]
Outputs: As(III)-PC [plant-type vacuole]
Catalyst: Homologues of ABCC1 [plant-type vacuole membrane], ATPase-coupled arsenite transmembrane transporter activity (EC 7.3.2.7)
Where:
  As(III)-PC = complex of GSH, arsenite(3-)
  Homologues of ABCC1 = any of GSCOC_T00020809001, GSCOC_T00011610001

Genes (15): GSCOC_T00005755001, GSCOC_T00011610001, GSCOC_T00014046001, GSCOC_T00014048001, GSCOC_T00014056001, GSCOC_T00020809001, GSCOC_T00023688001, GSCOC_T00024229001, GSCOC_T00031942001, GSCOC_T00031945001, GSCOC_T00031948001, GSCOC_T00035698001, GSCOC_T00037058001, GSCOC_T00039568001, GSCOC_T00042340001